# Proteasome - Podospora pseudopauciseta
KEGG pathway ppsp03050
Organism: Podospora pseudopauciseta (Eukaryotes > Fungi > Ascomycetes > Sordariomycetes)
The steps and any description are KEGG's general ones. This genome's genes are matched to them by orthology.
Only part of this genome's gene assignments is listed here.
Class: Genetic Information Processing > Folding, sorting and degradation

Genes:
* PRE5 (QC763_205640): 20S proteasome subunit alpha 6 [K02725; EC 3.4.25.1]
* PRE8 (QC763_307950): 20S proteasome subunit alpha 2 [K02726; EC 3.4.25.1]
* PRE10 (QC763_104670): 20S proteasome subunit alpha 7 [K02727; EC 3.4.25.1]
* PRE9 (QC763_405220): 20S proteasome subunit alpha 3 [K02728; EC 3.4.25.1]
* PUP2 (QC763_304340): 20S proteasome subunit alpha 5 [K02729; EC 3.4.25.1]
* SCL1 (QC763_213300): 20S proteasome subunit alpha 1 [K02730; EC 3.4.25.1]
* PRE6 (QC763_709960): 20S proteasome subunit alpha 4 [K02731; EC 3.4.25.1]
* PRE7 (QC763_114020): 20S proteasome subunit beta 6 [K02732; EC 3.4.25.1]
* PRE1 (QC763_208950): 20S proteasome subunit beta 4 [K02734; EC 3.4.25.1]
* PUP3 (QC763_107040): 20S proteasome subunit beta 3 [K02735; EC 3.4.25.1]
* PRE4 (QC763_118220): 20S proteasome subunit beta 7 [K02736; EC 3.4.25.1]
* PRE2 (QC763_0014320): 20S proteasome subunit beta 5 [K02737; EC 3.4.25.1]
* PRE3 (QC763_504560): 20S proteasome subunit beta 1 [K02738; EC 3.4.25.1]
* PUP1 (QC763_108240): 20S proteasome subunit beta 2 [K02739; EC 3.4.25.1]
* RPN1 (QC763_603150): 26S proteasome regulatory subunit N1 [K03028]
* RPN10 (QC763_118760): 26S proteasome regulatory subunit N10 [K03029]
* RPN11 (QC763_105320): 26S proteasome regulatory subunit N11 [K03030]
* RPN12 (QC763_506290): 26S proteasome regulatory subunit N12 [K03031]
* RPN2 (QC763_511590): 26S proteasome regulatory subunit N2 [K03032]
* RPN3 (QC763_509500): 26S proteasome regulatory subunit N3 [K03033]
* RPN5 (QC763_117030): 26S proteasome regulatory subunit N5 [K03035]
* RPN6 (QC763_308020): 26S proteasome regulatory subunit N6 [K03036]
* RPN7 (QC763_406730): 26S proteasome regulatory subunit N7 [K03037]
* RPN8 (QC763_305280): 26S proteasome regulatory subunit N8 [K03038]
* RPN9 (QC763_506000): 26S proteasome regulatory subunit N9 [K03039]
* RPT1 (QC763_108020): 26S proteasome regulatory subunit T1 [K03061]
* RPT2 (QC763_204690): 26S proteasome regulatory subunit T2 [K03062]
* RPT3 (QC763_509250): 26S proteasome regulatory subunit T3 [K03063]
* RPT4 (QC763_118240): 26S proteasome regulatory subunit T4 [K03064]
* RPT5 (QC763_600860): 26S proteasome regulatory subunit T5 [K03065]
* LET1 (QC763_611440): 26S proteasome regulatory subunit T6 [K03066]
* QC763_109220: hypothetical protein [K06691]
* NAS2 (QC763_107280): 26S proteasome regulatory subunit N4 [K06693]
* BLM3 (QC763_405990): proteasome activator subunit 4 [K06699]
* SEM1 (QC763_610600): 26 proteasome complex subunit DSS1 [K10881]
* UMP1 (QC763_124350): proteasome maturation protein [K11599]
